Valine, leucine and isoleucine degradation - Leishmania major
KEGG pathway lma00280
Organism: Leishmania major (Eukaryotes > Protists > Euglenozoa > Kinetoplasts)
Derived from the reference map by orthology, which does not show that the pathway is active here.
Class: Metabolism > Amino acid metabolism

Propanoyl-CoA metabolism, propanoyl-CoA => succinyl-CoA (module M00741, complete in this genome)
1. Propanoyl-CoA => (S)-Methylmalonyl-CoA. ATP + Propanoyl-CoA + HCO3- <=> ADP + Orthophosphate + (S)-Methylmalonyl-CoA (R01859, EC 6.4.1.3). Catalysed by propionyl-CoA carboxylase alpha subunit: LMJF_01_0050; propionyl-CoA carboxylase beta subunit: LMJF_28_0490.
2. (S)-Methylmalonyl-CoA <=> (R)-Methylmalonyl-CoA. (R)-Methylmalonyl-CoA <=> (S)-Methylmalonyl-CoA (R02765, EC 5.1.99.1). Catalysed by methylmalonyl-CoA/ethylmalonyl-CoA epimerase: LMJF_26_0020.
3. (R)-Methylmalonyl-CoA <=> Succinyl-CoA (R00833, EC 5.4.99.2). Catalysed by methylmalonyl-CoA mutase: LMJF_27_0300.

Leucine degradation, leucine => acetoacetate + acetyl-CoA (module M00036, partly present)
1. L-Leucine <=> 4-Methyl-2-oxopentanoate. L-Leucine + 2-Oxoglutarate <=> 4-Methyl-2-oxopentanoate + L-Glutamate (R01090, EC 2.6.1.42). Catalysed by branched-chain amino acid aminotransferase: LMJF_27_2030.
2. 4-Methyl-2-oxopentanoate + Enzyme N6-(lipoyl)lysine => [Dihydrolipoyllysine-residue (2-methylpropanoyl)transferase] S-(3-methylbutanoyl)dihydrolipoyllysine. 4-Methyl-2-oxopentanoate + Thiamin diphosphate <=> 3-Methyl-1-hydroxybutyl-ThPP + CO2 (R07601, EC 1.2.4.4). Catalysed by 2-oxoisovalerate dehydrogenase E1 component subunit alpha: LMJF_21_1430; 2-oxoisovalerate dehydrogenase E1 component subunit beta: LMJF_35_0050. Then: 3-Methyl-1-hydroxybutyl-ThPP + Enzyme N6-(lipoyl)lysine <=> [Dihydrolipoyllysine-residue (2-methylpropanoyl)transferase] S-(3-methylbutanoyl)dihydrolipoyllysine + Thiamin diphosphate (R07602, EC 1.2.4.4). Catalysed by 2-oxoisovalerate dehydrogenase E1 component subunit alpha: LMJF_21_1430; 2-oxoisovalerate dehydrogenase E1 component subunit beta: LMJF_35_0050.
3. [Dihydrolipoyllysine-residue (2-methylpropanoyl)transferase] S-(3-methylbutanoyl)dihydrolipoyllysine => 3-Methylbutanoyl-CoA + Enzyme N6-(dihydrolipoyl)lysine. 3-Methylbutanoyl-CoA + Enzyme N6-(dihydrolipoyl)lysine <=> CoA + [Dihydrolipoyllysine-residue (2-methylpropanoyl)transferase] S-(3-methylbutanoyl)dihydrolipoyllysine (R04097, EC 2.3.1.168). Catalysed by 2-oxoisovalerate dehydrogenase E2 component (dihydrolipoyl transacylase): LMJF_05_0180.
4. Enzyme N6-(dihydrolipoyl)lysine => Enzyme N6-(lipoyl)lysine. Enzyme N6-(dihydrolipoyl)lysine + NAD+ <=> Enzyme N6-(lipoyl)lysine + NADH + H+ (R07618, EC 1.8.1.4). Catalysed by dihydrolipoyl dehydrogenase: LMJF_31_2650, GCVL-2 (LMJF_32_3310), LMJF_31_2640, GCVL-1 (LMJF_29_1830).
5. From the product of step 3: 3-Methylbutanoyl-CoA => 3-Methylcrotonyl-CoA. 3-Methylbutanoyl-CoA + FAD <=> 3-Methylcrotonyl-CoA + FADH2 (R04095, EC 1.3.8.4, 1.3.8.7). Catalysed by acyl-CoA dehydrogenase: LMJF_06_0880; isovaleryl-CoA dehydrogenase: LMJF_27_0930.
6. 3-Methylcrotonyl-CoA => 3-Methylglutaconyl-CoA. ATP + 3-Methylcrotonyl-CoA + HCO3- <=> ADP + Orthophosphate + 3-Methylglutaconyl-CoA (R04138, EC 6.4.1.4). Catalysed by 3-methylcrotonyl-CoA carboxylase alpha subunit: LMJF_31_3130; 3-methylcrotonyl-CoA carboxylase beta subunit: LMJF_11_0590.
7. 3-Methylglutaconyl-CoA <=> (S)-3-Hydroxy-3-methylglutaryl-CoA. (S)-3-Hydroxy-3-methylglutaryl-CoA <=> 3-Methylglutaconyl-CoA + H2O (R02085, EC 4.2.1.18). Catalysed by methylglutaconyl-CoA hydratase: LMJF_35_0360.
8. (S)-3-Hydroxy-3-methylglutaryl-CoA => Acetoacetate. Reaction R01360. No gene is listed for this step.

Further reactions
  3-Methyl-2-oxobutanoic acid + Thiamin diphosphate => 2-Methyl-1-hydroxypropyl-ThPP. 3-Methyl-2-oxobutanoic acid + Thiamin diphosphate <=> 2-Methyl-1-hydroxypropyl-ThPP + CO2 (R07599, EC 1.2.4.4). Catalysed by 2-oxoisovalerate dehydrogenase E1 component subunit alpha: LMJF_21_1430; 2-oxoisovalerate dehydrogenase E1 component subunit beta: LMJF_35_0050.
  2-Methyl-1-hydroxypropyl-ThPP + Enzyme N6-(lipoyl)lysine <=> [Dihydrolipoyllysine-residue (2-methylpropanoyl)transferase] S-(2-methylpropanoyl)dihydrolipoyllysine + Thiamin diphosphate (R07600, EC 1.2.4.4). Catalysed by 2-oxoisovalerate dehydrogenase E1 component subunit alpha: LMJF_21_1430; 2-oxoisovalerate dehydrogenase E1 component subunit beta: LMJF_35_0050.
  (S)-3-Methyl-2-oxopentanoic acid + Thiamin diphosphate => 2-Methyl-1-hydroxybutyl-ThPP. (S)-3-Methyl-2-oxopentanoic acid + Thiamin diphosphate <=> 2-Methyl-1-hydroxybutyl-ThPP + CO2 (R07603, EC 1.2.4.4). Catalysed by 2-oxoisovalerate dehydrogenase E1 component subunit alpha: LMJF_21_1430; 2-oxoisovalerate dehydrogenase E1 component subunit beta: LMJF_35_0050.
  Enzyme N6-(lipoyl)lysine + 2-Methyl-1-hydroxybutyl-ThPP => [Dihydrolipoyllysine-residue (2-methylpropanoyl)transferase] S-(2-methylbutanoyl)dihydrolipoyllysine + Thiamin diphosphate. 2-Methyl-1-hydroxybutyl-ThPP + Enzyme N6-(lipoyl)lysine <=> [Dihydrolipoyllysine-residue (2-methylpropanoyl)transferase] S-(2-methylbutanoyl)dihydrolipoyllysine + Thiamin diphosphate (R07604, EC 1.2.4.4). Catalysed by 2-oxoisovalerate dehydrogenase E1 component subunit alpha: LMJF_21_1430; 2-oxoisovalerate dehydrogenase E1 component subunit beta: LMJF_35_0050.
  [Dihydrolipoyllysine-residue (2-methylpropanoyl)transferase] S-(2-methylbutanoyl)dihydrolipoyllysine => (S)-2-Methylbutanoyl-CoA + Enzyme N6-(dihydrolipoyl)lysine. (S)-2-Methylbutanoyl-CoA + Enzyme N6-(dihydrolipoyl)lysine <=> CoA + [Dihydrolipoyllysine-residue (2-methylpropanoyl)transferase] S-(2-methylbutanoyl)dihydrolipoyllysine (R03174, EC 2.3.1.168). Catalysed by 2-oxoisovalerate dehydrogenase E2 component (dihydrolipoyl transacylase): LMJF_05_0180.
  (S)-2-Methylbutanoyl-CoA => 2-Methylbut-2-enoyl-CoA. (S)-2-Methylbutanoyl-CoA + Acceptor <=> 2-Methylbut-2-enoyl-CoA + Reduced acceptor (R03172, EC 1.3.8.5, 1.3.8.7). Catalysed by acyl-CoA dehydrogenase: LMJF_06_0880; short-chain 2-methylacyl-CoA dehydrogenase: LMJF_35_2730.
  2-Methylbut-2-enoyl-CoA => (2S,3S)-3-Hydroxy-2-methylbutanoyl-CoA. (2S,3S)-3-Hydroxy-2-methylbutanoyl-CoA <=> 2-Methylbut-2-enoyl-CoA + H2O (R04204, EC 4.2.1.17). Catalysed by enoyl-CoA hydratase: LMJF_29_2310.
  (2S,3S)-3-Hydroxy-2-methylbutanoyl-CoA <=> 2-Methylacetoacetyl-CoA. (2S,3S)-3-Hydroxy-2-methylbutanoyl-CoA + NAD+ <=> 2-Methylacetoacetyl-CoA + NADH + H+ (R04203, EC 1.1.1.35). Catalysed by 3-hydroxyacyl-CoA dehydrogenase: LMJF_36_1140.
  2-Methylacetoacetyl-CoA => Propanoyl-CoA + Acetyl-CoA. Propanoyl-CoA + Acetyl-CoA <=> CoA + 2-Methylacetoacetyl-CoA (R00927, EC 2.3.1.16). Catalysed by acetyl-CoA acyltransferase: LMJF_23_0690, LMJF_31_1630, LMJF_31_1640.
  Acetyl-CoA <=> Acetoacetyl-CoA. 2 Acetyl-CoA <=> CoA + Acetoacetyl-CoA (R00238, EC 2.3.1.16). Catalysed by acetyl-CoA acyltransferase: LMJF_23_0690, LMJF_31_1630, LMJF_31_1640.
  [Dihydrolipoyllysine-residue (2-methylpropanoyl)transferase] S-(2-methylpropanoyl)dihydrolipoyllysine => 2-Methylpropanoyl-CoA + Enzyme N6-(dihydrolipoyl)lysine. 2-Methylpropanoyl-CoA + Enzyme N6-(dihydrolipoyl)lysine <=> CoA + [Dihydrolipoyllysine-residue (2-methylpropanoyl)transferase] S-(2-methylpropanoyl)dihydrolipoyllysine (R02662, EC 2.3.1.168). Catalysed by 2-oxoisovalerate dehydrogenase E2 component (dihydrolipoyl transacylase): LMJF_05_0180.
  2-Methylpropanoyl-CoA => 2-Methylprop-2-enoyl-CoA. 2-Methylpropanoyl-CoA + Acceptor <=> 2-Methylprop-2-enoyl-CoA + Reduced acceptor (R02661, EC 1.3.8.5, 1.3.8.7). Catalysed by acyl-CoA dehydrogenase: LMJF_06_0880; short-chain 2-methylacyl-CoA dehydrogenase: LMJF_35_2730.
  2-Methylprop-2-enoyl-CoA => (S)-3-Hydroxyisobutyryl-CoA. 2-Methylprop-2-enoyl-CoA + H2O <=> (S)-3-Hydroxyisobutyryl-CoA (R04224, EC 4.2.1.17). Catalysed by enoyl-CoA hydratase: LMJF_29_2310.
  (S)-3-Hydroxyisobutyryl-CoA => (S)-3-Hydroxyisobutyrate. (S)-3-Hydroxyisobutyryl-CoA + H2O <=> CoA + (S)-3-Hydroxyisobutyrate (R05064, EC 3.1.2.4). Catalysed by 3-hydroxyisobutyryl-CoA hydrolase: LMJF_32_3680, LMJF_32_3650, LMJF_32_3660, LMJF_32_3670.
  (S)-Methylmalonate semialdehyde => Methylmalonate. (S)-Methylmalonate semialdehyde + NAD+ + H2O <=> Methylmalonate + NADH + H+ (R03869, EC 1.2.1.3). Catalysed by aldehyde dehydrogenase (NAD+): ALDH2 (LMJF_25_1120).
  3-Methylcrotonyl-CoA <=> 3-Hydroxyisovaleryl-CoA. 3-Hydroxyisovaleryl-CoA <=> 3-Methylcrotonyl-CoA + H2O (R04137, EC 4.2.1.17). Catalysed by enoyl-CoA hydratase: LMJF_29_2310.
  Acetoacetate <=> Acetoacetyl-CoA. Succinyl-CoA + Acetoacetate <=> Succinate + Acetoacetyl-CoA (R00410, EC 2.8.3.5). Catalysed by 3-oxoacid CoA-transferase: LMJF_33_2340, LMJF_30_1930, LMJF_30_1940.
  L-Valine <=> 3-Methyl-2-oxobutanoic acid. L-Valine + 2-Oxoglutarate <=> 3-Methyl-2-oxobutanoic acid + L-Glutamate (R01214, EC 2.6.1.42). Catalysed by branched-chain amino acid aminotransferase: LMJF_27_2030.
  L-Isoleucine <=> (S)-3-Methyl-2-oxopentanoic acid. L-Isoleucine + 2-Oxoglutarate <=> (S)-3-Methyl-2-oxopentanoic acid + L-Glutamate (R02199, EC 2.6.1.42). Catalysed by branched-chain amino acid aminotransferase: LMJF_27_2030.

Modules complete in this genome
  Propanoyl-CoA metabolism, propanoyl-CoA => succinyl-CoA (M00741)
